Myo-inositol degradation into acetyl-CoA in Lentibacillus amyloliquefaciens

Class: Polyol metabolism. Proteins placed by automatic annotation (unreviewed entries).

Sub-pathway: acetyl-CoA from myo-inositol
Step 7 of 7: methylmalonate-semialdehyde dehydrogenase (CoA acylating) (EC 1.2.1.27). Genes: iolA (AOX59_17365, A0A0U4EA83)
  2-methyl-3-oxopropanoate + NAD(+) + CoA + H2O = propanoyl-CoA + hydrogencarbonate + NADH + H(+) [RHEA:20804]
  3-oxopropanoate + NAD(+) + CoA + H2O = hydrogencarbonate + acetyl-CoA + NADH + H(+) [RHEA:76615]
Step 7 of 7: methylmalonate-semialdehyde dehydrogenase (CoA acylating) (EC 1.2.1.27). Genes: iolA (AOX59_03810, A0A0U4EB67)
  3-oxopropanoate + NAD(+) + CoA + H2O = hydrogencarbonate + acetyl-CoA + NADH + H(+) [RHEA:76615]
  2-methyl-3-oxopropanoate + NAD(+) + CoA + H2O = propanoyl-CoA + hydrogencarbonate + NADH + H(+) [RHEA:20804]
